One subsystem of EMBL GEMs Chryseobacterium polytrichastri DSM 26899, a genome-scale metabolic model of Chryseobacterium polytrichastri DSM 26899: 3 reactions and 3 genes.
The model file names no subsystems; reactions are grouped by the subsystem or pathway that their identifiers have in BiGG, VMH, KEGG or MetaCyc, so a group may be only a fragment of its pathway.

1. Glycine C acetyltransferase  irreversible, EC 2.3.1.37
   L-2-Amino-3-oxobutanoate + CoA -> Acetyl-CoA + Glycine  (cytosol)
   Genes: WP_073295675.1

2. L-allo-Threonine Aldolase, EC 4.1.2.5
   L-Allo-threonine -> Acetaldehyde + Glycine  (cytosol)
   Genes: WP_073291545.1

3. Threonine aldolase, EC 4.1.2.5
   L-Threonine -> Acetaldehyde + Glycine  (cytosol)
   Genes: WP_073291545.1 or WP_073294149.1

Genes: WP_073295675.1, WP_073291545.1, WP_073294149.1

Subsystem: Glycine, serine, alanine, and threonine metabolism